# Ascorbate and aldarate metabolism - Xanthomonas tesorieronis
KEGG pathway xts00053
Organism: Xanthomonas tesorieronis (Prokaryotes > Bacteria > other Gammaproteobacteria > Xanthomonas)
The steps and any description are KEGG's general ones. This genome's genes are matched to them by orthology.
Only part of this genome's gene assignments is listed here.
Class: Metabolism > Carbohydrate metabolism

[Reactions]
- D-Glucuronolactone <=> D-Glucarate. D-Glucuronolactone + NAD+ + 2 H2O <=> D-Glucarate + NADH + H+ (R02957, EC 1.2.1.3). Catalysed by aldehyde dehydrogenase (NAD+): AB3X08_08360.
- 2,5-Dioxopentanoate <=> 2-Oxoglutarate. 2,5-Dioxopentanoate + NADP+ + H2O <=> 2-Oxoglutarate + NADPH + H+ (R00264, EC 1.2.1.3). Catalysed by aldehyde dehydrogenase (NAD+): AB3X08_08360.
